# Protein biosynthesis > organelle machinery > plastidial ribosome > small ribosomal subunit proteome > component psPSRP4

Organism: Populus trichocarpa
Source: MapMan bin assignment (PLAZA 5.0)

Genes assigned to this bin (1):
- LOC7487463 (30S ribosomal protein S31, chloroplastic)

Identifier: 17.7.2.2.24
Parent bin: Protein biosynthesis > organelle machinery > plastidial ribosome > small ribosomal subunit proteome
